A KEGG organism pathway
Organism: Methylomusa anaerophila (Prokaryotes > Bacteria > other Bacillota > Methylomusa)
The steps and any description are KEGG's general ones. This genome's genes are matched to them by orthology.

[Reaction sequence 1 (genes listed for only part of it)]
1) Chorismate => 3-[(1-Carboxyvinyl)oxy]benzoate. Chorismate <=> 3-[(1-Carboxyvinyl)oxy]benzoate + H2O (R10666, EC 4.2.1.151). Catalysed by chorismate dehydratase: mqnA (MAMMFC1_02996).
2) 3-[(1-Carboxyvinyl)oxy]benzoate => 6-Amino-6-deoxyfutalosine. S-Adenosyl-L-methionine + 3-[(1-Carboxyvinyl)oxy]benzoate + H2O <=> 6-Amino-6-deoxyfutalosine + L-Methionine + HCO3- (R10667, EC 2.5.1.120). Catalysed by aminodeoxyfutalosine synthase: mqnE_1 (MAMMFC1_02995), mqnE_3 (MAMMFC1_03449).
3) 6-Amino-6-deoxyfutalosine => Dehypoxanthine futalosine. Reaction R10668. No gene is listed for this step.
4) Dehypoxanthine futalosine => Cyclic dehypoxanthine futalosine. Dehypoxanthine futalosine + S-Adenosyl-L-methionine <=> Cyclic dehypoxanthine futalosine + 5'-Deoxyadenosine + L-Methionine (R08588, EC 1.21.98.1). Catalysed by cyclic dehypoxanthinyl futalosine synthase: mqnE_2 (MAMMFC1_02997).
5) Cyclic dehypoxanthine futalosine => 1,4-Dihydroxy-6-naphthoate. Reaction R08589. No gene is listed for this step.

[Further reactions]
  4-Hydroxybenzoate + all-trans-Polyprenyl diphosphate => 4-Hydroxy-3-polyprenylbenzoate. all-trans-Polyprenyl diphosphate + 4-Hydroxybenzoate <=> 4-Hydroxy-3-polyprenylbenzoate + Diphosphate (R05000, EC 2.5.1.39). Catalysed by 4-hydroxybenzoate polyprenyltransferase: ubiA (MAMMFC1_00482).
  4-Hydroxy-3-polyprenylbenzoate => 2-Polyprenylphenol. 2-Polyprenylphenol + CO2 <=> 4-Hydroxy-3-polyprenylbenzoate (R04985, EC 4.1.1.98). Catalysed by 4-hydroxy-3-polyprenylbenzoate decarboxylase: ubiD_2 (MAMMFC1_00483); flavin prenyltransferase: MAMMFC1_03018.
  Phylloquinone => Phylloquinol. Phylloquinone + NADH + H+ <=> Phylloquinol + NAD+ (R03816, EC 1.6.5.2). Catalysed by NAD(P)H dehydrogenase (quinone): pnpB_1 (MAMMFC1_01766), pnpB_2 (MAMMFC1_02700).
  Menaquinone => Menaquinol. Menaquinone + H+ + NADH <=> Menaquinol + NAD+ (R02964, EC 1.6.5.2). Catalysed by NAD(P)H dehydrogenase (quinone): pnpB_1, pnpB_2.

This pathway is Ubiquinone and other terpenoid-quinone biosynthesis - Methylomusa anaerophila.
KEGG pathway mana00130
Class: Metabolism > Metabolism of cofactors and vitamins
